Staphylococcus aureus AR_0472

Carbohydrate-active enzymes of this genome, by CAZy family (locus or protein name [GenBank protein]).
Taxonomy ID: 1280
Lineage: cellular organisms; Bacteria; Bacillati; Bacillota; Bacilli; Caryophanales; Staphylococcaceae; Staphylococcus
Glycoside Hydrolases (GH) in 14 proteins; GlycosylTransferases (GT) in 22 proteins; Polysaccharide Lyases (PL) in 1 proteins; Carbohydrate Esterases (CE) in 2 proteins; Carbohydrate-Binding Modules (CBM) in 6 proteins

GH1
  CSC57_1446 (BglA) [AWQ67269.1]
  CSC57_2195 (LacG) [AWQ67580.1]
GH13
  CSC57_0195 (MalA) [AWQ65479.1]
  CSC57_1221 (TreC) [AWQ67540.1]
GH32
  CSC57_2356 [AWQ66569.1]
GH73
  CSC57_2653 [AWQ67585.1]
  CSC57_0716 (AtL) [AWQ65176.1]
  CSC57_2087 [AWQ67554.1]
  CSC57_1755 [AWQ65365.1]
GH170
  CSC57_1515 [AWQ65220.1]
GHnc
  CSC57_2295 [AWQ67544.1]
  CSC57_0265 [AWQ65163.1]
  CSC57_2422 [AWQ67391.1]
  CSC57_1828 [AWQ66666.1]
GT2
  CSC57_1733 (PgaC) [AWQ67455.1]
  CSC57_1036 [AWQ66422.1]
  CSC57_1454 [AWQ67648.1]
  CSC57_0971 [AWQ65389.1]
  CSC57_1834 (CrtQ) [AWQ65663.1]
GT4
  CSC57_1544 (fragment) [AWQ67276.1]
  CSC57_1547 [AWQ66400.1]
  CSC57_0306 (BshA) [AWQ66847.1]
  CSC57_0733 (fragment) [AWQ67524.1]
  CSC57_1577 [AWQ66907.1]
  CSC57_1109 [AWQ67125.1]
  CSC57_1110 [AWQ66817.1]
  CSC57_1751 (GtfA) [AWQ66745.1]
GT8
  CSC57_1752 (GtfB) [AWQ65437.1]
GT26
  CSC57_1040 [AWQ66120.1]
GT28
  CSC57_0346 (MurG) [AWQ67523.1]
  CSC57_0752 (UgtP) [AWQ67006.1]
GT51
  CSC57_2697 [AWQ65386.1]
  CSC57_0314 [AWQ66101.1]
  CSC57_2512 (MgT) [AWQ66018.1]
GT119
  CSC57_0656 [AWQ66393.1]
  CSC57_2307 [AWQ66537.1]
PL8
  CSC57_2181 [AWQ66759.1]
CE4
  CSC57_1731 (IcaB) [AWQ66592.1]
CE9
  CSC57_0974 (NagA) [AWQ67082.1]
CBM50
  CSC57_0518 [AWQ65304.1]
  CSC57_0285 (EbpS) [AWQ66622.1]
  CSC57_1597 (SpA) [AWQ66321.1]
  CSC57_0922 [AWQ66178.1]
CBM50+CBM50
  CSC57_1011 [AWQ67053.1]
CBM50+CBM50+CBM50
  CSC57_1232 [AWQ65630.1]